Organism: Dracunculus medinensis. Proteins placed by automatic annotation (unreviewed entries).

Sub-pathway: 5,6,7,8-tetrahydrofolate from 7,8-dihydrofolate
Step 1 of 1: dihydrofolate reductase (EC 1.5.1.3). Genes: DME_LOCUS3039 (A0A0N4UN52)
  (6S)-5,6,7,8-tetrahydrofolate + NADP(+) = 7,8-dihydrofolate + NADPH + H(+) [RHEA:15009]

Pathway: tetrahydrofolate biosynthesis (cofactor biosynthesis) in Dracunculus medinensis.
